MapMan bin: Cell cycle organisation > mitosis and meiosis > meiotic recombination > meiotic exit > meiotic exit regulator (MS5/TDM1)
Species: Malus domestica
Database: MapMan bin assignment (PLAZA 5.0)
Identifier: 13.3.5.6.1
Parent bin: Cell cycle organisation > mitosis and meiosis > meiotic recombination > meiotic exit

Genes assigned to this bin (4):
- MD02G1127900
- MD05G1271200
- MD10G1251800
- MD15G1243100
